Reproductive structure development

Organism: Solanum lycopersicum
Source: Plant Reactome R-SLY-9031669; GO: reproductive structure development (GO:0048608)

Inferred computationally, by protein orthology, from the curated rice pathway; names of forms and residue numbers follow that pathway's proteins.

Part of: Growth and developmental processes
Contains the pathways:
- Reproductive meristem phase change
- Flower development
- Inflorescence development
- Anther and pollen development
- Seed development

Genes (sub-pathways included) (144): AGP-S2, ARF1, ARF10A, ARF10B, ARF16A, ARF17, ARF2A, ARF3, ARF8a, AgpL1, BZR1, CO1, CO3, COP1, CYP1, GBSS1, IAA13, IAA16, IAA17, IAA26, IAA27, IAA5, IAA7, IAA8, LAT61, LOC100037511, LOC100037512, LOC100316881, LOC100316882, LOC100316892, LOC100316900, LOC101055539, LOC101055547, LOC101244391, LOC101244539, LOC101244695, LOC101245679, LOC101245749, LOC101245881, LOC101246143, LOC101246329, LOC101246709, LOC101246965, LOC101247043, LOC101247094, LOC101248801, LOC101248902, LOC101249039, LOC101249318, LOC101249608, LOC101249698, LOC101249818, LOC101250336, LOC101251372, LOC101251509, LOC101251646, LOC101251680, LOC101251957, LOC101252303, LOC101252535, LOC101252681, LOC101252765, LOC101252803, LOC101252941, LOC101253161, LOC101253549, LOC101253868, LOC101253937, LOC101254198, LOC101254824, LOC101255219, LOC101255667, LOC101255767, LOC101256002, LOC101257003, LOC101258032, LOC101258151, LOC101258397, LOC101258473, LOC101259144, LOC101260240, LOC101260541, LOC101260877, LOC101260897, LOC101262078, LOC101262180, LOC101262398, LOC101262598, LOC101262960, LOC101263042, LOC101263596, LOC101263989, LOC101264705, LOC101267047, LOC101267287, LOC101267885, LOC101268103, LOC101268420, LOC104646961, LOC543870, LOC543968, LOG7, PHYB1, PHYB2, PIN1, PIN3, PIN4, PIN7, PIN9, PP2Ac1, PP2Ac2, SBP3, SNF1, Solyc02g037530.3, Solyc02g089493.1, Solyc02g092070.3, Solyc03g083095.1, Solyc04g049670.3, Solyc04g076060.3, Solyc04g081235.1, Solyc05g014340.3, Solyc05g026490.3, Solyc06g005550.2, Solyc06g008780.2, Solyc06g009220.3, Solyc06g076200.1, Solyc06g076210.2, Solyc06g082640.3, Solyc07g042260.3, Solyc07g052450.2, Solyc07g053810.3, Solyc07g064830.3, Solyc08g079800.3, Solyc09g064530.3, Solyc09g074320.3, Solyc09g074560.3, Solyc10g037910.2, Solyc10g086130.2, Solyc11g008040.2, Solyc12g042077.1, TFT1, VIN3, agpL3, tft4